Wybutosine-tRNA(Phe) biosynthesis in Tetraodon nigroviridis

Class: tRNA modification. Proteins placed by automatic annotation (unreviewed entries).

Member: tRNA 4-demethylwyosine synthase (AdoMet-dependent) (EC 4.1.3.44). Genes: ENSTNIG00000018999.1 (H3DNU0)
  N(1)-methylguanosine(37) in tRNA(Phe) + pyruvate + S-adenosyl-L-methionine = 4-demethylwyosine(37) in tRNA(Phe) + 5'-deoxyadenosine + L-methionine + CO2 + H2O [RHEA:36347]
Member: tRNA(Phe) 7-[(3-amino-3-carboxypropyl)-4-demethylwyosine(37)-N(4)]-methyltransferase (EC 2.1.1.282). Genes: ENSTNIG00000003368.1 (H3CCI3)
  4-demethyl-7-[(3S)-3-amino-3-carboxypropyl]wyosine(37) in tRNA(Phe) + S-adenosyl-L-methionine = 7-[(3S)-3-amino-3-carboxypropyl]wyosine(37) in tRNA(Phe) + S-adenosyl-L-homocysteine + H(+) [RHEA:36635]
Member: tRNA(Phe) [7-(3-amino-3-carboxypropyl)wyosine(37)-O]-methyltransferase (EC 2.1.1.290); tRNA(Phe) {7-[3-amino-3-(methoxycarbonyl)propyl]wyosine(37)-N}-methoxycarbonyltransferase (EC 2.3.1.231). Genes: ENSTNIG00000006712.1 (H3C630)
  7-[(3S)-3-amino-3-carboxypropyl]wyosine(37) in tRNA(Phe) + S-adenosyl-L-methionine = 7-[(3S)-(3-amino-3-methoxycarbonyl)propyl]wyosine(37) in tRNA(Phe) + S-adenosyl-L-homocysteine [RHEA:36903]
  7-[(3S)-(3-amino-3-methoxycarbonyl)propyl]wyosine(37) in tRNA(Phe) + S-adenosyl-L-methionine + CO2 = wybutosine(37) in tRNA(Phe) + S-adenosyl-L-homocysteine + 2 H(+) [RHEA:37119]
